Porphyrin and chlorophyll metabolism in Tetrapisispora phaffii
Subsystem of ecModel_batch_curated (Yeast-Species-GEMs, ec_Tetrapisispora_phaffii_GEM), a genome-scale metabolic model of Tetrapisispora phaffii. It holds 14 reactions and 13 genes.

1. glutamyl-tRNA synthetase (r_0479), EC 6.1.1.17
   ATP + L-glutamate + tRNA(Glu) → AMP + diphosphate + Glu-tRNA(Glu)  (cytoplasm)
   Genes: G8BP48_TETPH

2. glutamyl-tRNA synthetase (r_0480), EC 6.1.1.17
   ATP + L-glutamate + tRNA(Glu) → AMP + diphosphate + Glu-tRNA(Glu)  (mitochondrion)
   Genes: G8BZT8_TETPH

3. 5-aminolevulinate synthase (No1) (r_0081No1)
   H+ [mitochondrion] + L-glycine [mitochondrion] + succinyl-CoA [mitochondrion] + 0.00042215 prot_G8BZZ3 [cytoplasm] → 5-aminolevulinate [mitochondrion] + CO2 [mitochondrion] + CoA [mitochondrion]
   Genes: G8BZZ3_TETPH

4. porphobilinogen synthase (No1) (r_0935No1)
   2 5-aminolevulinate + 1.7253e-05 prot_G8BQN6 → H+ + 2 H2O + porphobilinogen  (cytoplasm)
   Genes: G8BQN6_TETPH

5. hydroxymethylbilane synthase (r_0557), EC 2.5.1.61
   H2O + 4 porphobilinogen → 4 ammonium + preuroporphyrinogen  (cytoplasm)
   Genes: G8BZZ5_TETPH

6. uroporphyrinogen-III synthase (r_1083), EC 4.2.1.75
   preuroporphyrinogen → H2O + uroporphyrinogen III  (cytoplasm)
   Genes: G8BVG8_TETPH

7. uroporphyrinogen methyltransferase (r_1082), EC 2.1.1.107
   2 S-adenosyl-L-methionine + uroporphyrinogen III → H+ + precorrin-2 + 2 S-adenosyl-L-homocysteine  (cytoplasm)
   Genes: G8BQZ9_TETPH

8. sirohydrochlorin dehydrogenase (r_0998), EC 1.3.1.76, 4.99.1.4
   NAD + precorrin-2 → H+ + NADH + sirohydrochlorin  (cytoplasm)
   Genes: G8BUH8_TETPH

9. sirohydrochlorin ferrochetalase (r_0999), EC 1.3.1.76, 4.99.1.4
   iron(2+) + sirohydrochlorin → 3 H+ + siroheme  (cytoplasm)
   Genes: G8BUH8_TETPH

10. uroporphyrinogen decarboxylase (uroporphyrinogen III) (No1) (r_1081No1)
   4 H+ + uroporphyrinogen III + 0.00087627 prot_G8C0I4 → 4 CO2 + coproporphyrinogen III  (cytoplasm)
   Genes: G8C0I4_TETPH

11. coproporphyrinogen oxidase (O2 required) (r_0304), EC 1.3.3.3
   coproporphyrinogen III + 2 H+ + oxygen → 2 CO2 + 2 H2O + protoporphyrinogen  (cytoplasm)
   Genes: G8BNJ5_TETPH

12. protoporphyrinogen oxidase (No1) (r_0942No1)
   3 oxygen [mitochondrion] + 2 protoporphyrinogen [mitochondrion] + 4.6296e-05 prot_G8BQS2 [cytoplasm] → 6 H2O [mitochondrion] + 2 protoporphyrin [mitochondrion]
   Genes: G8BQS2_TETPH

13. ferrochelatase (No1) (r_0436No1)
   iron(2+) [mitochondrion] + protoporphyrin [mitochondrion] + 0.00092593 prot_G8BZC4 [cytoplasm] → ferroheme b [mitochondrion] + 2 H+ [mitochondrion]
   Genes: G8BZC4_TETPH

14. Heme O synthase (No1) (r_0531No1)
   farnesyl diphosphate [mitochondrion] + ferroheme b [mitochondrion] + H2O [mitochondrion] + 8.4175e-05 prot_G8BSG8 [cytoplasm] → diphosphate [mitochondrion] + heme o [mitochondrion]
   Genes: G8BSG8_TETPH

Genes: G8BNJ5_TETPH, G8BP48_TETPH, G8BZT8_TETPH, G8BZZ5_TETPH, G8BUH8_TETPH, G8BQZ9_TETPH, G8BVG8_TETPH, G8BZZ3_TETPH, G8BZC4_TETPH, G8BSG8_TETPH, G8BQN6_TETPH, G8BQS2_TETPH, G8C0I4_TETPH